Hexose metabolism in Stakelama tenebrarum

Class: Carbohydrate metabolism. Proteins placed by automatic annotation (unreviewed entries).

Member: aldose 1-epimerase (EC 5.1.3.3). Genes: G5C33_10815 (A0A6G6Y5P4)
  alpha-D-glucose = beta-D-glucose [RHEA:10264]
